One subsystem of 67827.25 (emmamglass/ProbioticsAndWomensHealth), a genome-scale metabolic model of Citrobacter werkmanii: 5 reactions and 17 genes.
The model file names no subsystems; reactions are grouped by the subsystem or pathway that their identifiers have in BiGG, VMH, KEGG or MetaCyc, so a group may be only a fragment of its pathway.
Gene identifiers with a prefix, such as cfd:CFNIH1_23380, appear to be sequence matches in KEGG and can belong to other species.

1. Hexokinase, EC 2.7.1.1, 2.7.1.2
   ATP + D-Glucose ⇌ D-glucose-6-phosphate + ADP + H+  (cytosol)
   Genes: cfd:CFNIH1_23380 or hhl:Halha_2127 or myl:C3E77_01360 or tmm:Tmari_1477 or bcai:K788_0008483 or rdp:RD2015_3675 or caba:SBC2_11180 or aon:DEH84_11885 or plw:D5F53_09795

2. Myo-Inositol-1(Or 4)-Monophosphatase, EC 3.1.3.25
   Inositol 3-phosphate + H2O → Phosphate + L-Inositol  (cytosol)
   Genes: cfd:CFNIH1_24045

3. myo-Inositol:NAD+ 2-oxidoreductase, EC 1.1.1.18
   NAD + L-Inositol ⇌ 2-Inosose + NADH + H+  (cytosol)
   Genes: abac:LuPra_02141 or phy:AJ81_08215 or muh:HYN43_022425

4. Dttp:Alpha-D-Glucose-1-Phosphate Thymidylyltransferase, EC 2.7.7.24
   Glucose-1-phosphate + TTP ⇌ PPi + dTDPglucose  (cytosol)
   Genes: cfd:CFNIH1_03900

5. Dtdp-Glucose 4,6-Dehydratase, EC 4.2.1.46
   dTDPglucose → dTDP-4-oxo-6-deoxy-D-glucose + H2O  (cytosol)
   Genes: cfd:CFNIH1_03905 or srub:C2R22_13505 or hma:rrnAC2178

Genes: cfd:CFNIH1_23380, hhl:Halha_2127, myl:C3E77_01360, tmm:Tmari_1477, bcai:K788_0008483, rdp:RD2015_3675, caba:SBC2_11180, aon:DEH84_11885, plw:D5F53_09795, cfd:CFNIH1_03905, srub:C2R22_13505, hma:rrnAC2178, cfd:CFNIH1_24045, abac:LuPra_02141, phy:AJ81_08215, muh:HYN43_022425, cfd:CFNIH1_03900

Subsystem: Streptomycin biosynthesis